Organism: Rattus norvegicus (translated from human by orthology)

Regulation collected from pathway and interaction resources:
Binding partners, no direction known: A6HBB5 [HPRD, SPIKE; PMID 16189514, 17145710]

Target: Samm50
Identifier: Q6AXV4
Protein name: Sorting and assembly machinery component 50 homolog